Ligand: UNC5B
Organism: Sus scrofa

Receptors in cell-cell communication lists:
FLRT1: listed by ConnectomeDB2025; inferred from the human pair; PMID 26633812
FLRT2: listed by ConnectomeDB2025; inferred from the human pair; PMID 21673655, 26633812
FLRT3: listed by ConnectomeDB2025; inferred from the human pair; PMID 26633812
ROBO4: listed by ConnectomeDB2025; inferred from the human pair; PMID 21238923